Amino acid metabolism > biosynthesis > pyruvate family > pyruvate-derived amino acids > leucine > isopropylmalate isomerase heterodimer > large subunit
Trifolium pratense, MapMan bin assignment (PLAZA 5.0)

Identifier: 4.1.3.2.5.2.1
Parent bin: Amino acid metabolism > biosynthesis > pyruvate family > pyruvate-derived amino acids > leucine > isopropylmalate isomerase heterodimer

Genes assigned to this bin (2):
- TPR.G18564
- TPR.G23961
